# Phenylalanine, tyrosine and tryptophan biosynthesis - Cylindrospermum stagnale
KEGG pathway csg00400
Organism: Cylindrospermum stagnale (Prokaryotes > Bacteria > Cyanobacteriota > Cylindrospermum)
Derived from the reference map by orthology, which does not show that the pathway is active here.
Class: Metabolism > Amino acid metabolism

## Tryptophan biosynthesis, chorismate => tryptophan (module M00023, complete in this genome)
1) Chorismate => Anthranilate. Chorismate + Ammonia <=> Anthranilate + Pyruvate + H2O (R00985, EC 4.1.3.27). Catalysed by anthranilate synthase component I: Cylst_3103; anthranilate synthase component II: Cylst_2207. Alternatively: Chorismate + L-Glutamine <=> Anthranilate + Pyruvate + L-Glutamate (R00986, EC 4.1.3.27). Catalysed by anthranilate synthase component I: Cylst_3103; anthranilate synthase component II: Cylst_2207.
2) Anthranilate <=> N-(5-Phospho-D-ribosyl)anthranilate. N-(5-Phospho-D-ribosyl)anthranilate + Diphosphate <=> Anthranilate + 5-Phospho-alpha-D-ribose 1-diphosphate (R01073, EC 2.4.2.18). Catalysed by anthranilate phosphoribosyltransferase: Cylst_0505.
3) N-(5-Phospho-D-ribosyl)anthranilate <=> 1-(2-Carboxyphenylamino)-1-deoxy-D-ribulose 5-phosphate (R03509, EC 5.3.1.24). Catalysed by phosphoribosylanthranilate isomerase: Cylst_0691.
4) 1-(2-Carboxyphenylamino)-1-deoxy-D-ribulose 5-phosphate <=> Indoleglycerol phosphate. 1-(2-Carboxyphenylamino)-1-deoxy-D-ribulose 5-phosphate <=> Indoleglycerol phosphate + CO2 + H2O (R03508, EC 4.1.1.48). Catalysed by indole-3-glycerol phosphate synthase: Cylst_1874, Cylst_1947.
5) Indoleglycerol phosphate <=> L-Tryptophan. L-Serine + Indoleglycerol phosphate <=> L-Tryptophan + D-Glyceraldehyde 3-phosphate + H2O (R02722, EC 4.2.1.20). Catalysed by tryptophan synthase alpha chain: Cylst_2321; tryptophan synthase beta chain: Cylst_1966.

## Shikimate pathway, phosphoenolpyruvate + erythrose-4P => chorismate (module M00022, partly present)
1) Phosphoenolpyruvate + D-Erythrose 4-phosphate => 2-Dehydro-3-deoxy-D-arabino-heptonate 7-phosphate. Phosphoenolpyruvate + D-Erythrose 4-phosphate + H2O <=> 2-Dehydro-3-deoxy-D-arabino-heptonate 7-phosphate + Orthophosphate (R01826, EC 2.5.1.54). Catalysed by 3-deoxy-7-phosphoheptulonate synthase: Cylst_3344; 3-deoxy-7-phosphoheptulonate synthase: Cylst_3350, Cylst_4722.
2) 2-Dehydro-3-deoxy-D-arabino-heptonate 7-phosphate => 3-Dehydroquinate. 2-Dehydro-3-deoxy-D-arabino-heptonate 7-phosphate <=> 3-Dehydroquinate + Orthophosphate (R03083, EC 4.2.3.4). Catalysed by 3-dehydroquinate synthase: Cylst_3329.
3) 3-Dehydroquinate <=> 3-Dehydroshikimate. 3-Dehydroquinate <=> 3-Dehydroshikimate + H2O (R03084, EC 4.2.1.10). Catalysed by 3-dehydroquinate dehydratase II: Cylst_6203.
4) 3-Dehydroshikimate <=> Shikimate. Reaction R02413. No gene is listed for this step.
5) Shikimate => Shikimate 3-phosphate. ATP + Shikimate <=> ADP + Shikimate 3-phosphate (R02412, EC 2.7.1.71). Catalysed by shikimate kinase: Cylst_3820.
6) Shikimate 3-phosphate <=> 5-O-(1-Carboxyvinyl)-3-phosphoshikimate. Phosphoenolpyruvate + Shikimate 3-phosphate <=> Orthophosphate + 5-O-(1-Carboxyvinyl)-3-phosphoshikimate (R03460, EC 2.5.1.19). Catalysed by 3-phosphoshikimate 1-carboxyvinyltransferase: Cylst_0088.
7) 5-O-(1-Carboxyvinyl)-3-phosphoshikimate => Chorismate. 5-O-(1-Carboxyvinyl)-3-phosphoshikimate <=> Chorismate + Orthophosphate (R01714, EC 4.2.3.5). Catalysed by chorismate synthase: Cylst_4244.

## Phenylalanine biosynthesis, chorismate => phenylpyruvate => phenylalanine (module M00024, partly present)
1) Chorismate <=> Prephenate (R01715, EC 5.4.99.5). Catalysed by chorismate mutase: Cylst_1413.
2) Prephenate => Phenylpyruvate. Prephenate <=> Phenylpyruvate + H2O + CO2 (R01373, EC 4.2.1.51). Catalysed by prephenate dehydratase: Cylst_4996.
3) Phenylpyruvate <=> L-Phenylalanine. L-Phenylalanine + 2-Oxoglutarate <=> Phenylpyruvate + L-Glutamate (R00694, EC 2.6.1.1, 2.6.1.9). Catalysed by aspartate aminotransferase: Cylst_0295; histidinol-phosphate aminotransferase: Cylst_0191.

## Further reactions
- 3-(4-Hydroxyphenyl)pyruvate <=> L-Tyrosine. L-Tyrosine + 2-Oxoglutarate <=> 3-(4-Hydroxyphenyl)pyruvate + L-Glutamate (R00734, EC 2.6.1.1, 2.6.1.9). Catalysed by aspartate aminotransferase: Cylst_0295; histidinol-phosphate aminotransferase: Cylst_0191.
- L-Arogenate => L-Tyrosine. L-Arogenate + NADP+ <=> L-Tyrosine + CO2 + NADPH + H+ (R00733, EC 1.3.1.78). Catalysed by arogenate dehydrogenase (NADP+): Cylst_3355.
- L-Arogenate => L-Phenylalanine. L-Arogenate <=> L-Phenylalanine + H2O + CO2 (R00691, EC 4.2.1.51). Catalysed by prephenate dehydratase: Cylst_4996.
- Indoleglycerol phosphate <=> Indole. Indoleglycerol phosphate <=> Indole + D-Glyceraldehyde 3-phosphate (R02340, EC 4.2.1.20). Catalysed by tryptophan synthase alpha chain: Cylst_2321; tryptophan synthase beta chain: Cylst_1966.
- Indole => L-Tryptophan. L-Serine + Indole <=> L-Tryptophan + H2O (R00674, EC 4.2.1.20). Catalysed by tryptophan synthase alpha chain: Cylst_2321; tryptophan synthase beta chain: Cylst_1966.

## Modules complete in this genome
- Tryptophan biosynthesis, chorismate => tryptophan (M00023)
